Riboflavin metabolism - Aliiphycobium algicola
KEGG pathway aalc00740
Organism: Aliiphycobium algicola (Prokaryotes > Bacteria > Alphaproteobacteria > Aliiphycobium)
Projected from a reference pathway through KEGG orthologs, so not all of it need apply to this organism.
Only part of this genome's gene assignments is listed here.
Class: Metabolism > Metabolism of cofactors and vitamins

## Reactions
GTP => 2,5-Diamino-6-(5-phospho-D-ribosylamino)pyrimidin-4(3H)-one. GTP + 4 H2O <=> Formate + 2,5-Diamino-6-(5-phospho-D-ribosylamino)pyrimidin-4(3H)-one + 2 Orthophosphate (R00425, EC 3.5.4.25). Catalysed by 3,4-dihydroxy 2-butanone 4-phosphate synthase / GTP cyclohydrolase II: ribB (U5922_003045).
D-Ribulose 5-phosphate => L-3,4-Dihydroxybutan-2-one 4-phosphate. D-Ribulose 5-phosphate <=> L-3,4-Dihydroxybutan-2-one 4-phosphate + Formate (R07281, EC 4.1.99.12). Catalysed by 3,4-dihydroxy 2-butanone 4-phosphate synthase / GTP cyclohydrolase II: ribB.
